Mevalonate pathway

Organism: Helianthus annuus
Source: Plant Reactome R-HAN-1119615; GO: isoprenoid biosynthetic process (GO:0008299)

Inferred computationally, by protein orthology, from the curated rice pathway; names of forms and residue numbers follow that pathway's proteins.

Parent pathway: Secondary metabolism

Steps, following the curated links (steps without a link are placed after those that make their inputs):

Reaction 1: Acetyl-CoA C-acetyltransferase
Equation: 2 Ac-CoA => ACA-CoA + CoA-SH
Location: cytosol
Enzyme or catalyst: Homologues of acetyl-CoA acetyltransferase (LOC_OS09G07830.1), acetyl-CoA C-acetyltransferase activity (EC 2.3.1.9)
Where:
  Ac-CoA = acetyl-CoA(4-)
  ACA-CoA = acetoacetyl-CoA(4-)
  CoA-SH = coenzyme A(4-)
  Homologues of acetyl-CoA acetyltransferase (LOC_OS09G07830.1) = any of LOC110889708, LOC110910737
Next: step 2

Reaction 2: Hydroxymethylglutaryl-CoA synthase
Equation: ACA-CoA + Ac-CoA + H2O => bHMG-CoA + CoA-SH
Location: cytosol
Enzyme or catalyst: Homologues of hydroxymethylglutaryl-CoA synthase (LOC_OS03G02710.1), hydroxymethylglutaryl-CoA synthase activity (EC 2.3.3.10)
Where:
  bHMG-CoA = (3S)-3-hydroxy-3-methylglutaryl-CoA(5-)
  Homologues of hydroxymethylglutaryl-CoA synthase (LOC_OS03G02710.1) = any of LOC110864356, LOC110922150
Next: step 3

Reaction 3: Hydroxymethylglutaryl-CoA reductase (NADPH)
Equation: bHMG-CoA + 2 NADPH => CoA-SH + 2 NADP+ + (R)-mevalonate
Location: cytosol
Enzyme or catalyst: hydroxymethylglutaryl-CoA reductase, hydroxymethylglutaryl-CoA reductase (NADPH) activity (EC 1.1.1.34)
Where:
  (R)-mevalonate = mevalonic acid
  hydroxymethylglutaryl-CoA reductase = any of Homologues of 3-hydroxy-3-methylglutaryl-coenzyme A reductase (LOC_OS08G40180.1), Homologues of 3-hydroxy-3-methylglutaryl-coenzyme A reductase (LOC_OS02G48330.1)
  Homologues of 3-hydroxy-3-methylglutaryl-coenzyme A reductase (LOC_OS08G40180.1) = any of LOC110872304, LOC110877312, LOC110911984, LOC110915593, HanXRQr2_Chr17g0812321, LOC110926479
  Homologues of 3-hydroxy-3-methylglutaryl-coenzyme A reductase (LOC_OS02G48330.1) = any of LOC110915593, LOC110926479
Next: step 4

Reaction 4: mevalonate kinase
Equation: (R)-mevalonate + ATP => MVA5P + ADP
Location: cytosol
Enzyme or catalyst: LOC110878726, mevalonate kinase activity (EC 2.7.1.36)
Where:
  MVA5P = (R)-5-phosphonatomevalonate(3-)

Reaction 5: diphosphomevalonate decarboxylase
Equation: MVA5PP + ATP => Pi + CO2 + ADP + IPPP
Location: cytosol
Enzyme or catalyst: diphosphomevalonate decarboxylase, diphosphomevalonate decarboxylase activity (EC 4.1.1.33)
Where:
  MVA5PP = (R)-5-diphosphonatomevalonate(4-)
  IPPP = isopentenyl diphosphate(3-)
  diphosphomevalonate decarboxylase = any of LOC110890680, Homologues of diphosphomevalonate decarboxylase (LOC_OS02G01760.1)
  Homologues of diphosphomevalonate decarboxylase (LOC_OS02G01760.1) = any of HanXRQr2_Chr02g0056081, LOC110911532, LOC110890680
Leads on, in another pathway, to: Isopentenyl-diphosphate delta-isomerase (in Methylerythritol phosphate pathway)

Reaction 6: isopentenyl-diphosphate delta-isomerase
Equation: IPPP => DMAPP
Location: plastid stroma
Enzyme or catalyst: Homologues of hydrolase (LOC_OS05G34180.1), isopentenyl-diphosphate delta-isomerase activity (EC 5.3.3.2)
Where:
  DMAPP = prenyl diphosphate
  Homologues of hydrolase (LOC_OS05G34180.1) = any of LOC110935510, LOC110878570
Follows, from another pathway: 1-hydroxy-2-methyl-2-(E)-butenyl 4-diphosphate+NAD(P)H+H+->delta3-isopentenyl-PP+NAD(P)++H2O (in Methylerythritol phosphate pathway)

Members (16): HanXRQr2_Chr02g0056081, HanXRQr2_Chr17g0812321, LOC110864356, LOC110872304, LOC110877312, LOC110878570, LOC110878726, LOC110889708, LOC110890680, LOC110910737, LOC110911532, LOC110911984, LOC110915593, LOC110922150, LOC110926479, LOC110935510